Central Metabolism in Vagococcus teuberi DSM 21459
Subsystem of EMBL GEMs Vagococcus teuberi DSM 21459, a genome-scale metabolic model of Vagococcus teuberi DSM 21459. It holds 5 reactions and 2 genes.
The model file names no subsystems; reactions are grouped by the subsystem or pathway that their identifiers have in BiGG, VMH, KEGG or MetaCyc, so a group may be only a fragment of its pathway.

1. Gamma-hydroxybutyrate dehydrogenase (NADPH), EC 1.1.1.-, 1.1.1.
   H+ + NADPH + Succinic semialdehyde <-> Gamma-hydroxybutyrate + NADP+  (cytosol)

2. 3-oxoacid CoA-transferase (Succinyl-CoA: 4-hydroxybutanoate)
   Gamma-hydroxybutyrate + Succinyl-CoA <-> Succinate + 4-Hydroxybutanoyl-CoA  (cytosol)
   Genes: WP_071457413.1

3. 3-oxoacid CoA-transferase (Succinyl-CoA: acetoacetate), EC 2.8.3.5
   Acetoacetate + Succinyl-CoA -> Acetoacetyl-CoA + Succinate  (cytosol)
   Genes: WP_071457413.1

4. Pyruvate,phosphate dikinase., EC 2.7.9.1
   ATP + Phosphate + Pyruvate -> AMP + H+ + Phosphoenolpyruvate + Diphosphate  (cytosol)
   Genes: WP_071456650.1

5. Vinylacetyl-CoA Delta-isomerase, EC 5.3.3.3
   Vinylacetyl-CoA <-> Crotonoyl-CoA  (cytosol)